Vancomycin resistance - Leucobacter aridicollis
KEGG pathway lari01502
Organism: Leucobacter aridicollis (Prokaryotes > Bacteria > Actinomycetota > Leucobacter)
Genes are placed on KEGG's reference pathway by orthology. The organism may not use every step.
Class: Human Diseases > Drug resistance: antimicrobial

Interactions and regulation (reference wiring, genes placed by orthology):
* Key: -> activation, -| inhibition, => induced expression, =| repressed expression, --- binding, -+- dissociation, ..> indirect effect, -/- lost interaction, ... state change.
* Vancomycin is linked to KI794_00070 [vanSAc] (relation type not given)
* KI794_00070 [vanSAc] -> KI794_00065 [vanRAc] (phosphorylation)
* KI794_00065 [vanRAc] => KI794_04005 [vanY]

Genes:
* KI794_00070: HAMP domain-containing histidine kinase [K18351; EC 2.7.13.3]
* KI794_00065: response regulator transcription factor [K18352]
* KI794_04015: D-alanine--D-alanine ligase [K01921; EC 6.3.2.4]
* KI794_09125: D-alanine--D-alanine ligase [K01921; EC 6.3.2.4]
* alr (KI794_04010): alanine racemase [K01775; EC 5.1.1.1]
* alr (KI794_04710): alanine racemase [K01775; EC 5.1.1.1]
* alr (KI794_05190): alanine racemase [K01775; EC 5.1.1.1]
* KI794_06815: UDP-N-acetylmuramoyl-tripeptide--D-alanyl-D-alanine ligase [K01929; EC 6.3.2.10]
* mraY (KI794_06820): phospho-N-acetylmuramoyl-pentapeptide-transferase [K01000; EC 2.7.8.13]
* KI794_06835: UDP-N-acetylglucosamine--N-acetylmuramyl-(pentapeptide) pyrophosphoryl-undecaprenol N-acetylglucosamine transferase [K02563; EC 2.4.1.227]
* KI794_04005: M15 family metallopeptidase [K07260; EC 3.4.17.14]
